Protein homeostasis > protein quality control > ER Quality Control (ERQC) machinery > calnexin/calreticulin chaperone system > CNX-CRT cycle > lectin chaperone (CRT)
Glycine max, MapMan bin assignment (PLAZA 5.0)

Identifier: 19.1.1.1.1.2
Parent bin: Protein homeostasis > protein quality control > ER Quality Control (ERQC) machinery > calnexin/calreticulin chaperone system > CNX-CRT cycle

Genes assigned to this bin (6):
LOC100037475, LOC100776524, LOC100802428, LOC100776652, LOC100811997, LOC100801827
